Pathway: Pyrimidine metabolism - Nocardia huaxiensis
KEGG pathway nhu00240
Organism: Nocardia huaxiensis (Prokaryotes > Bacteria > Actinomycetota > Nocardia)
Genes are placed on KEGG's reference pathway by orthology. The organism may not use every step.
Class: Metabolism > Nucleotide metabolism

Pyrimidine deoxyribonucleotide biosynthesis, UDP => dTTP (module M00938, complete in this genome)
(1) UDP => dUDP. dUDP + Thioredoxin disulfide + H2O <=> Thioredoxin + UDP (R02018, EC 1.17.4.1). Catalysed by ribonucleoside-diphosphate reductase alpha chain: nrdE (H0264_33885); ribonucleoside-diphosphate reductase beta chain: nrdF (H0264_33840).
(2) dUDP <=> dUTP. ATP + dUDP <=> ADP + dUTP (R02331, EC 2.7.4.6). Catalysed by nucleoside-diphosphate kinase: ndk (H0264_34655).
(3) dUTP => dUMP. dUTP + H2O <=> dUMP + Diphosphate (R02100, EC 3.6.1.23). Catalysed by dUTP diphosphatase: dut (H0264_29485).
(4) dUMP => dTMP. dUMP + 5,10-Methylenetetrahydrofolate <=> Dihydrofolate + dTMP (R02101, EC 2.1.1.45). Catalysed by thymidylate synthase: H0264_09470.
(5) dTMP => dTDP. ATP + dTMP <=> ADP + dTDP (R02094, EC 2.7.4.9). Catalysed by dTMP kinase: H0264_12330.
(6) dTDP <=> dTTP. ATP + dTDP <=> ADP + dTTP (R02093, EC 2.7.4.6). Catalysed by nucleoside-diphosphate kinase: ndk.

Pyrimidine ribonucleotide biosynthesis, UMP => UDP/UTP,CDP/CTP (module M00052, complete in this genome)
(1) UMP <=> UDP. ATP + UMP <=> ADP + UDP (R00158, EC 2.7.4.22). Catalysed by uridylate kinase: H0264_32225.
(2) UDP <=> UTP. ATP + UDP <=> ADP + UTP (R00156, EC 2.7.4.6). Catalysed by nucleoside-diphosphate kinase: ndk.
(3) UTP => CTP. ATP + UTP + Ammonia <=> ADP + Orthophosphate + CTP (R00571, EC 6.3.4.2). Catalysed by CTP synthase: H0264_18130. Alternatively: ATP + UTP + L-Glutamine + H2O <=> ADP + Orthophosphate + CTP + L-Glutamate (R00573, EC 6.3.4.2). Catalysed by CTP synthase: H0264_18130.
(4) CTP <=> CDP. ATP + CDP <=> ADP + CTP (R00570, EC 2.7.4.6). Catalysed by nucleoside-diphosphate kinase: ndk.

Deoxyribonucleotide biosynthesis, ADP/GDP/CDP/UDP => dATP/dGTP/dCTP/dUTP (module M00053, complete in this genome)
(1) ADP => dADP. dADP + Thioredoxin disulfide + H2O <=> Thioredoxin + ADP (R02017, EC 1.17.4.1). Catalysed by ribonucleoside-diphosphate reductase alpha chain: nrdE; ribonucleoside-diphosphate reductase beta chain: nrdF.
(2) dADP => dATP. ATP + dADP <=> ADP + dATP (R01137, EC 2.7.4.6). Catalysed by nucleoside-diphosphate kinase: ndk.
(3) New starting compound: GDP => dGDP. dGDP + Thioredoxin disulfide + H2O <=> GDP + Thioredoxin (R02019, EC 1.17.4.1). Catalysed by ribonucleoside-diphosphate reductase alpha chain: nrdE; ribonucleoside-diphosphate reductase beta chain: nrdF.
(4) dGDP => dGTP. ATP + dGDP <=> ADP + dGTP (R01857, EC 2.7.4.6). Catalysed by nucleoside-diphosphate kinase: ndk.
(5) New starting compound: CDP => dCDP. dCDP + Thioredoxin disulfide + H2O <=> Thioredoxin + CDP (R02024, EC 1.17.4.1). Catalysed by ribonucleoside-diphosphate reductase alpha chain: nrdE; ribonucleoside-diphosphate reductase beta chain: nrdF.
(6) dCDP <=> dCTP. ATP + dCDP <=> ADP + dCTP (R02326, EC 2.7.4.6). Catalysed by nucleoside-diphosphate kinase: ndk.
(7) New starting compound: UDP => dUDP. Reaction R02018 (nrdE, nrdF), as in step 1 of module M00938.
(8) dUDP <=> dUTP. Reaction R02331 (ndk), as in step 2 of module M00938.

De novo pyrimidine biosynthesis, glutamine (+ PRPP) => UMP (module M00051, partly present)
(1) L-Glutamine => Carbamoyl phosphate. 2 ATP + L-Glutamine + HCO3- + H2O <=> 2 ADP + Orthophosphate + L-Glutamate + Carbamoyl phosphate (R00575, EC 6.3.5.5). Catalysed by carbamoyl-phosphate synthase large subunit: carB (H0264_27630); carbamoyl-phosphate synthase small subunit: carA (H0264_27635).
(2) Carbamoyl phosphate => N-Carbamoyl-L-aspartate. Carbamoyl phosphate + L-Aspartate <=> Orthophosphate + N-Carbamoyl-L-aspartate (R01397, EC 2.1.3.2). Catalysed by aspartate carbamoyltransferase catalytic subunit: H0264_27650.
(3) N-Carbamoyl-L-aspartate <=> (S)-Dihydroorotate. (S)-Dihydroorotate + H2O <=> N-Carbamoyl-L-aspartate (R01993, EC 3.5.2.3). Catalysed by dihydroorotase: H0264_27645.
(4) (S)-Dihydroorotate <=> Orotate. (S)-Dihydroorotate + Quinone <=> Orotate + Hydroquinone (R01868, EC 1.3.5.2). Catalysed by dihydroorotate dehydrogenase: H0264_23765.
(5) Orotate + 5-Phospho-alpha-D-ribose 1-diphosphate <=> Orotidine 5'-phosphate. Orotidine 5'-phosphate + Diphosphate <=> Orotate + 5-Phospho-alpha-D-ribose 1-diphosphate (R01870, EC 2.4.2.10). Catalysed by orotate phosphoribosyltransferase: H0264_37855.
(6) Orotidine 5'-phosphate => UMP. Orotidine 5'-phosphate <=> UMP + CO2 (R00965, EC 4.1.1.23). Catalysed by orotidine-5'-phosphate decarboxylase: pyrF (H0264_27625).

Pyrimidine degradation, uracil => beta-alanine, thymine => 3-aminoisobutanoate (module M00046, partly present)
(1) Uracil <=> 5,6-Dihydrouracil. Reaction R00978 or R00977. No gene is listed for this step.
(2) 5,6-Dihydrouracil <=> 3-Ureidopropionate. 5,6-Dihydrouracil + H2O <=> 3-Ureidopropionate (R02269, EC 3.5.2.2). Catalysed by dihydropyrimidinase: hydA (H0264_20660).
(3) 3-Ureidopropionate => beta-Alanine. 3-Ureidopropionate + H2O <=> beta-Alanine + CO2 + Ammonia (R00905, EC 3.5.1.6). Catalysed by beta-ureidopropionase: H0264_20655.
(4) New starting compound: Thymine <=> (R)-5,6-Dihydrothymine. Reaction R01415 or R11026. No gene is listed for this step.
(5) (R)-5,6-Dihydrothymine <=> (R)-3-Ureidoisobutyrate. (R)-5,6-Dihydrothymine + H2O <=> (R)-3-Ureidoisobutyrate (R03055, EC 3.5.2.2). Catalysed by dihydropyrimidinase: hydA.
(6) (R)-3-Ureidoisobutyrate => (R)-3-Amino-2-methylpropanoate. (R)-3-Ureidoisobutyrate + H2O <=> (R)-3-Amino-2-methylpropanoate + CO2 + Ammonia (R04666, EC 3.5.1.6). Catalysed by beta-ureidopropionase: H0264_20655.

Further reactions
- Uracil => UMP. UMP + Diphosphate <=> Uracil + 5-Phospho-alpha-D-ribose 1-diphosphate (R00966, EC 2.4.2.9). Catalysed by uracil phosphoribosyltransferase: upp (H0264_06915); pyrimidine operon attenuation protein / uracil phosphoribosyltransferase: pyrR (H0264_27655).
- UMP => Uridine. UMP + H2O <=> Uridine + Orthophosphate (R00963, EC 3.1.3.5). Catalysed by 5'-nucleotidase: H0264_22425; 5'-nucleotidase: H0264_37585.
- Uridine <=> Uracil. Uridine + Orthophosphate <=> Uracil + alpha-D-Ribose 1-phosphate (R01876, EC 2.4.2.2). Catalysed by purine/pyrimidine-nucleoside phosphorylase: H0264_28025.
- dUMP => dUDP. ATP + dUMP <=> ADP + dUDP (R02098, EC 2.7.4.9). Catalysed by dTMP kinase: H0264_12330.
- dUMP => Deoxyuridine. dUMP + H2O <=> Deoxyuridine + Orthophosphate (R02102, EC 3.1.3.5). Catalysed by 5'-nucleotidase: H0264_22425; 5'-nucleotidase: H0264_37585.
- Deoxyuridine <=> Uracil. Deoxyuridine + Orthophosphate <=> Uracil + 2-Deoxy-D-ribose 1-phosphate (R02484, EC 2.4.2.4). Catalysed by thymidine phosphorylase: H0264_06870.
- dTMP => Thymidine. dTMP + H2O <=> Thymidine + Orthophosphate (R01569, EC 3.1.3.5). Catalysed by 5'-nucleotidase: H0264_22425; 5'-nucleotidase: H0264_37585.
- Thymidine <=> Thymine + 2-Deoxy-D-ribose 1-phosphate. Thymidine + Orthophosphate <=> Thymine + 2-Deoxy-D-ribose 1-phosphate (R01570, EC 2.4.2.2, 2.4.2.4). Catalysed by thymidine phosphorylase: H0264_06870; purine/pyrimidine-nucleoside phosphorylase: H0264_28025.
- dTTP => dTMP. dTTP + H2O <=> dTMP + Diphosphate (R11323, EC 3.6.1.9, 3.6.1.-). Catalysed by nucleoside triphosphate diphosphatase: H0264_10300; nucleoside triphosphate pyrophosphatase: maf (H0264_07100).
- UTP => UMP. UTP + H2O <=> UMP + Diphosphate (R00662, EC 3.6.1.9, 3.6.1.-). Catalysed by nucleoside triphosphate diphosphatase: H0264_10300; nucleoside triphosphate pyrophosphatase: maf.
- CTP => CMP. CTP + H2O <=> CMP + Diphosphate (R00515, EC 3.6.1.9, 3.6.1.-). Catalysed by nucleoside triphosphate diphosphatase: H0264_10300; nucleoside triphosphate pyrophosphatase: maf.
- Cytosine => Uracil. Cytosine + H2O <=> Uracil + Ammonia (R00974, EC 3.5.4.1). Catalysed by cytosine/creatinine deaminase: H0264_31735.
- Cytosine <=> Cytidine. Cytidine + Orthophosphate <=> Cytosine + alpha-D-Ribose 1-phosphate (R02296, EC 2.4.2.2). Catalysed by purine/pyrimidine-nucleoside phosphorylase: H0264_28025.
- CMP => Cytidine. CMP + H2O <=> Cytidine + Orthophosphate (R00511, EC 3.1.3.5). Catalysed by 5'-nucleotidase: H0264_22425; 5'-nucleotidase: H0264_37585.
- CMP <=> CDP. ATP + CMP <=> ADP + CDP (R00512, EC 2.7.4.25). Catalysed by CMP/dCMP kinase: H0264_18170.
- dCMP => Deoxycytidine. dCMP + H2O <=> Deoxycytidine + Orthophosphate (R01664, EC 3.1.3.5). Catalysed by 5'-nucleotidase: H0264_22425; 5'-nucleotidase: H0264_37585.
- dCMP <=> dCDP. ATP + dCMP <=> ADP + dCDP (R01665, EC 2.7.4.25). Catalysed by CMP/dCMP kinase: H0264_18170.
- 2'-Deoxy-5-hydroxymethylcytidine-5'-diphosphate => 2'-Deoxy-5-hydroxymethylcytidine-5'-triphosphate. 2'-Deoxy-5-hydroxymethylcytidine-5'-diphosphate + ATP <=> 2'-Deoxy-5-hydroxymethylcytidine-5'-triphosphate + ADP (R00139, EC 2.7.4.6). Catalysed by nucleoside-diphosphate kinase: ndk.
- Deoxycytidine => Deoxyuridine. Deoxycytidine + H2O <=> Deoxyuridine + Ammonia (R02485, EC 3.5.4.5). Catalysed by cytidine deaminase: H0264_06865.
- dCTP => dUTP. dCTP + H2O <=> dUTP + Ammonia (R02325, EC 3.5.4.13). Catalysed by dCTP deaminase: H0264_00045.
- Cytidine => Uridine. Cytidine + H2O <=> Uridine + Ammonia (R01878, EC 3.5.4.5). Catalysed by cytidine deaminase: H0264_06865.
- 5-Methylcytosine => Thymine. 5-Methylcytosine + H2O <=> Thymine + Ammonia (R01411, EC 3.5.4.1). Catalysed by cytosine/creatinine deaminase: H0264_31735.

Modules complete in this genome
- Pyrimidine ribonucleotide biosynthesis, UMP => UDP/UTP,CDP/CTP (M00052)
- Deoxyribonucleotide biosynthesis, ADP/GDP/CDP/UDP => dATP/dGTP/dCTP/dUTP (M00053)
- Pyrimidine deoxyribonucleotide biosynthesis, UDP => dTTP (M00938)
